Glycine biosynthesis in Streptomyces wuyuanensis

Class: Amino-acid biosynthesis. Proteins placed by automatic annotation (unreviewed entries).

Sub-pathway: glycine from L-serine
Step 1 of 1: glycine hydroxymethyltransferase (EC 2.1.2.1). Genes: glyA (SAMN05444921_10216, A0A1G9NNU7), glyA (SAMN05444921_10593, A0A1G9RA60), glyA (SAMN05444921_1418, A0A1H0E8H4)
  (6R)-5,10-methylene-5,6,7,8-tetrahydrofolate + glycine + H2O = (6S)-5,6,7,8-tetrahydrofolate + L-serine [RHEA:15481]
